MapMan bin: Solute transport > carrier-mediated transport > OPT family > iron chelator transporter (YSL)
Species: Dioscorea dumetorum
Database: MapMan bin assignment (PLAZA 5.0)
Identifier: 24.2.10.1
Parent bin: Solute transport > carrier-mediated transport > OPT family

Genes assigned to this bin (16):
- DDU469G0051
- DDU097G0025
- DDU049G0316
- DDU102G0160
- DDU049G0173
- DDU287G0016
- DDU689G0336
- DDU613G0240
- DDU273G0294
- DDU689G0220
- DDU097G0011
- DDU053G0002
- DDU002G0471
- DDU693G0862
- DDU689G0136
- DDU473G0222
